A KEGG organism pathway
Organism: Candidatus Megaera polyxenophila (Prokaryotes > Bacteria > Alphaproteobacteria > Megaera)
Projected from a reference pathway through KEGG orthologs, so not all of it need apply to this organism.
Only part of this genome's gene assignments is listed here.

[Genes]
secG (N3Z16_08035): preprotein translocase subunit SecG [K03075]

This pathway is Quorum sensing - Candidatus Megaera polyxenophila.
KEGG pathway mpoy02024
Class: Cellular Processes > Cellular community - prokaryotes

Quorum sensing (QS) is a regulatory system that allows bacteria to share information about cell density and adjust gene expression accordingly. All QS bacteria produce and release chemical signal molecules called autoinducers (AIs) that increase in concentration as a function of cell density. The most commonly studied AIs belong to one of the following three categories: acylated homoserine lactones, also referred to as AI-1, used by Gram-negative bacteria; peptide signals, used by Gram-positive bacteria; and AI-2, used by both Gram-negative and Gram-positive bacteria. QS can be divided into at least 4 steps: production of AIs by the bacterial cell; release of AIs, either actively or passively, into the surrounding environment; recognition of AIs by specific receptors; and leading to changes in gene regulation once they exceed a threshold concentration. The processes controlled by QS include virulence, competence, conjugation, antibiotic production, motility, sporulation, and biofilm formation.
